Non-phosphorylated Entner-Doudoroff pathway in Halanaerobium hydrogeniformans sapolanicus

Genome GCF_000166415.1 (Clostridia); 6 of 11 orthologous groups present.

- Gdh, Glucose 1-dehydrogenase (COG1063; EC 1.1.1.47): HALSA_RS01375 (WP_013404852.1, 349 aa), HALSA_RS03445 (WP_013405224.1, 418 aa), HALSA_RS04700 (WP_041595966.1, 353 aa), HALSA_RS05920 (WP_013405686.1, 418 aa)
- GntF, Gluconate kinase (COG1070; EC 2.7.1.12): HALSA_RS01275 (WP_013404832.1, 512 aa), HALSA_RS02655 (WP_013405098.1, 476 aa), HALSA_RS03360 (WP_013405207.1, 497 aa), HALSA_RS03435 (WP_013405222.1, 512 aa), HALSA_RS05165 (WP_013405552.1, 514 aa)
- CutA, Glyceraldehyde dehydrogenase large chain (COG1529; EC 1.2.99.8): HALSA_RS10820 (WP_013406593.1, 764 aa), HALSA_RS13205 (WP_013406585.1, 331 aa), HALSA_RS13210 (WP_013406586.1, 448 aa)
- CutB, Glyceraldehyde dehydrogenase medium chain (COG1319; EC 1.2.99.8): HALSA_RS10795 (WP_160143070.1, 312 aa), HALSA_RS10815 (WP_013406592.1, 291 aa)
- CutC, Glyceraldehyde dehydrogenase small chain (COG2080; EC 1.2.99.8): HALSA_RS10790 (WP_013406587.1, 161 aa), HALSA_RS10810 (WP_013406591.1, 157 aa)
- GarK, Glycerate 2-kinase (COG1929; EC 2.7.1.165): HALSA_RS02595 (WP_013405086.1, 382 aa)
Not found in this genome: Gld (COG2303), Gnl (COG3386), GntK (COG3265), Gad (COG4948), GckA (COG2379)
